EMBL GEMs Sphingomonas taxi ATCC 55669: Inorganic Ion Transport and Metabolism
Organism: Sphingomonas taxi ATCC 55669
34 reactions and 28 genes.
The model file names no subsystems; reactions are grouped by the subsystem or pathway that their identifiers have in BiGG, VMH, KEGG or MetaCyc, so a group may be only a fragment of its pathway.

1. Calcium / sodium antiporter (1:1)
   Calcium [cytosol] + Sodium [periplasm] <-> Sodium [cytosol] + Calcium [periplasm]
   Genes: WP_038658597.1

2. Chloride transport out via proton antiport (2:1) (periplasm)
   H+ [cytosol] + 2 Chloride [periplasm] -> 2 Chloride [cytosol] + H+ [periplasm]
   Genes: WP_041394128.1 or WP_041394249.1

3. Cobalt (Co+2) transport out via proton antiport (periplasm)
   Co2+ [cytosol] + H+ [periplasm] -> H+ [cytosol] + Co2+ [periplasm]
   Genes: WP_038662409.1 or WP_038665451.1 or WP_041394289.1

4. Cuprous Oxidase (Cu+1), EC 1.16.3
   4 Cu+ + 4 H+ + O2 -> 4 Cu2+ + 2 H2O  (periplasm)
   Genes: WP_038666257.1

5. Copper transport in via permease (no H+)
   Cu2+ [periplasm] -> Cu2+ [cytosol]

6. FMNH2-dependent monooxygenase, EC 1.14.14.5
   Reduced FMN + Isethionic acid + O2 -> FMN + Glycolaldehyde + H+ + H2O + Sulfite  (cytosol)
   Genes: WP_038660549.1

7. FMNH2-dependent monooxygenase (methanesulfonate), EC 1.14.14.5
   Reduced FMN + Methanesulfonate + O2 -> Formaldehyde + FMN + H+ + H2O + Sulfite  (cytosol)
   Genes: WP_038660549.1

8. FMNH2-dependent monooxygenase (ethanesulfonate)
   Ethanesulfonate + Reduced FMN + O2 -> Acetaldehyde + FMN + H+ + H2O + Sulfite  (cytosol)
   Genes: WP_038660549.1

9. FMNH2-dependent monooxygenase (butanesulfonate), EC 1.14.14.5
   Butanesulfonate + Reduced FMN + O2 -> Butanal + FMN + H+ + H2O + Sulfite  (cytosol)
   Genes: WP_038660549.1

10. FMNH2-dependent monooxygenase (sulfoacetate)
   Reduced FMN + O2 + Sulfoacetate -> FMN + Glyoxylate + H+ + H2O + Sulfite  (cytosol)
   Genes: WP_038660549.1

11. Magnesium (Mg+2) ABC transporter (ubtake, periplasm), EC 3.6.3.2
   ATP [cytosol] + H2O [cytosol] + Magnesium [periplasm] -> ADP [cytosol] + H+ [cytosol] + Magnesium [cytosol] + Phosphate [cytosol]
   Genes: WP_038660192.1 or WP_038664086.1

12. Manganese (Mn+2) transport out via proton antiport (periplasm)
   Mn2+ [cytosol] + H+ [periplasm] -> H+ [cytosol] + Mn2+ [periplasm]
   Genes: WP_038662409.1 or WP_038665451.1 or WP_041394289.1

13. Molybdate transport via ABC system (periplasm), EC 3.6.3.29
   ATP [cytosol] + H2O [cytosol] + Molybdate [periplasm] -> ADP [cytosol] + H+ [cytosol] + Molybdate [cytosol] + Phosphate [cytosol]
   Genes: WP_038659804.1 and WP_038659807.1 and WP_038659810.1

14. Sodium proton antiporter (H:NA is 2) (periplasm)
   Sodium [cytosol] + 2 H+ [periplasm] -> 2 H+ [cytosol] + Sodium [periplasm]
   Genes: WP_038663616.1

15. Sodium transport out via proton antiport (cytoplasm to periplasm)
   Sodium [cytosol] + H+ [periplasm] -> H+ [cytosol] + Sodium [periplasm]
   Genes: WP_038658591.1 or WP_038663188.1

16. Ammonia reversible transport (periplasm)
   Ammonium [periplasm] <-> Ammonium [cytosol]
   Genes: WP_038664184.1 (can also be spontaneous)

17. Nickle (Ni+2) transport out via proton antiport (periplasm)
   Nickel [cytosol] + H+ [periplasm] -> H+ [cytosol] + Nickel [periplasm]
   Genes: WP_038662409.1 or WP_038665451.1 or WP_041394289.1

18. O2 transport via diffusion (periplasm)
   O2 [periplasm] <-> O2 [cytosol]
   Genes: none (spontaneous)

19. Phosphate reversible transport via symport (periplasm)
   H+ [periplasm] + Phosphate [periplasm] <-> H+ [cytosol] + Phosphate [cytosol]
   Genes: WP_038660785.1 or WP_038663233.1

20. Salmochelin S4 Fe III transport via ABC system periplasm
   ATP [cytosol] + H2O [cytosol] + Salmochelin-S4-Fe-III [periplasm] -> ADP [cytosol] + H+ [cytosol] + Phosphate [cytosol] + Salmochelin-S4-Fe-III [cytosol]

21. Salmochelin S4 Fe III reduction Fe III unloading
   FADH2 + 2 Salmochelin-S4-Fe-III -> FAD + 2 Fe2+ + 2 H+ + 2 Salmochelin-S4  (cytosol)

22. Iron (Fe+2) transport out via proton antiport (periplasm)
   Fe2+ [cytosol] + H+ [periplasm] -> H+ [cytosol] + Fe2+ [periplasm]
   Genes: WP_038665451.1

23. Iron (II) transport via ABC system (periplasm)
   ATP [cytosol] + H2O [cytosol] + Fe2+ [periplasm] -> ADP [cytosol] + Fe2+ [cytosol] + H+ [cytosol] + Phosphate [cytosol]
   Genes: WP_038660410.1 or WP_038661452.1

24. Ferroxidase, EC 1.16.3.1
   4 Fe2+ + 4 H+ + O2 -> 4 Fe3+ + 2 H2O  (periplasm)
   Genes: WP_038666257.1

25. Salmochelin S4 transport secretion periplasm
   H+ [periplasm] + Salmochelin-S4 [periplasm] -> H+ [cytosol] + Salmochelin-S4 [extracellular space]

26. Sulfate transport via ABC system (periplasm), EC 3.6.3.25
   ATP [cytosol] + H2O [cytosol] + Sulfate [periplasm] -> ADP [cytosol] + H+ [cytosol] + Phosphate [cytosol] + Sulfate [cytosol]
   Genes: WP_038659804.1 and WP_038659807.1 and WP_038659810.1

27. Zinc (Zn+2) transport out via proton antiport (periplasm)
   Zinc [cytosol] + H+ [periplasm] -> H+ [cytosol] + Zinc [periplasm]
   Genes: WP_038662409.1 or WP_038665451.1 or WP_041394289.1

28. Cadmium (Cd+2) transport out via proton antiport (periplasm)
   Cadmium [cytosol] + H+ [periplasm] -> H+ [cytosol] + Cadmium [periplasm]
   Genes: WP_038662409.1 or WP_038665451.1 or WP_041394289.1

29. Cadmium (+2) transport in via permease (no H+)
   Cadmium [periplasm] -> Cadmium [cytosol]

30. Potassium ABC transporter (periplasm), EC 3.6.3.12
   ATP [cytosol] + H2O [cytosol] + Potassium [periplasm] -> ADP [cytosol] + H+ [cytosol] + Potassium [cytosol] + Phosphate [cytosol]
   Genes: WP_038665724.1 and WP_038665727.1 and WP_038665730.1

31. Potassium transport out via proton antiport (periplasm)
   Potassium [cytosol] + H+ [periplasm] -> H+ [cytosol] + Potassium [periplasm]
   Genes: WP_038666208.1

32. Potassium transport in via proton symport (periplasm)
   H+ [periplasm] + Potassium [periplasm] -> H+ [cytosol] + Potassium [cytosol]
   Genes: WP_038659746.1 or WP_081974358.1

33. Nitrite transport in via proton symport, reversible (periplasm)
   H+ [periplasm] + Nitrite [periplasm] <-> H+ [cytosol] + Nitrite [cytosol]
   Genes: WP_038662281.1

34. Nitrate transport in via nitrite antiport (periplasm)
   Nitrite [cytosol] + Nitrate [periplasm] -> Nitrate [cytosol] + Nitrite [periplasm]

Genes: WP_038658597.1, WP_038662409.1, WP_038665451.1, WP_041394289.1, WP_041394128.1, WP_041394249.1, WP_038666257.1, WP_038660549.1, WP_038660410.1, WP_038661452.1, WP_038665724.1, WP_038665727.1, WP_038665730.1, WP_038659746.1, WP_081974358.1, WP_038666208.1, WP_038660192.1, WP_038664086.1, WP_038659804.1, WP_038659807.1, WP_038659810.1, WP_038663616.1, WP_038658591.1, WP_038663188.1, WP_038664184.1, WP_038662281.1, WP_038660785.1, WP_038663233.1